Bile acid biosynthesis in Sinocyclocheilus grahami

Class: Lipid metabolism. Proteins placed by automatic annotation (unreviewed entries).

Member: cholesterol 7alpha-monooxygenase (EC 1.14.14.23). Genes: LOC107589909 (A0A672SQE5), LOC107586715 (A0A672T1V8)
  cholesterol + reduced [NADPH--hemoprotein reductase] + O2 = 7alpha-hydroxycholesterol + oxidized [NADPH--hemoprotein reductase] + H2O + H(+) [RHEA:21812]
